Organism: Nonlabens agnitus. Proteins placed by automatic annotation (unreviewed entries).

Sub-pathway: 2-hydroxy-3-oxobutyl phosphate from D-ribulose 5-phosphate
Step 1 of 1: 3,4-dihydroxy-2-butanone-4-phosphate synthase (EC 4.1.99.12). Genes: ribB (BST86_07225, A0A2S9WTT7)
  D-ribulose 5-phosphate = (2S)-2-hydroxy-3-oxobutyl phosphate + formate + H(+) [RHEA:18457]

Sub-pathway: 5-amino-6-(D-ribitylamino)uracil from GTP
Step 2 of 4: diaminohydroxyphosphoribosylaminopyrimidine deaminase (EC 3.5.4.26); 5-amino-6-(5-phosphoribosylamino)uracil reductase (EC 1.1.1.193). Genes: BST86_02865 (A0A2S9WRI8)
  2,5-diamino-6-hydroxy-4-(5-phosphoribosylamino)-pyrimidine + H2O + H(+) = 5-amino-6-(5-phospho-D-ribosylamino)uracil + NH4(+) [RHEA:21868]
  5-amino-6-(5-phospho-D-ribitylamino)uracil + NADP(+) = 5-amino-6-(5-phospho-D-ribosylamino)uracil + NADPH + H(+) [RHEA:17845]

Sub-pathway: riboflavin from 2-hydroxy-3-oxobutyl phosphate and 5-amino-6-(D-ribitylamino)uracil
Step 1 of 2: 6,7-dimethyl-8-ribityllumazine synthase (EC 2.5.1.78). Genes: ribH (BST86_03120, A0A2S9WRS9)
  (2S)-2-hydroxy-3-oxobutyl phosphate + 5-amino-6-(D-ribitylamino)uracil = 6,7-dimethyl-8-(1-D-ribityl)lumazine + phosphate + 2 H2O + H(+) [RHEA:26152]

Pathway: riboflavin biosynthesis (cofactor biosynthesis) in Nonlabens agnitus.
